One subsystem of EMBL GEMs Hymenobacter sedentarius DG5B, a genome-scale metabolic model of Hymenobacter sedentarius DG5B: 4 reactions and 6 genes.
The model file names no subsystems; reactions are grouped by the subsystem or pathway that their identifiers have in BiGG, VMH, KEGG or MetaCyc, so a group may be only a fragment of its pathway.

- Dihydroxyacetone phosphate → Methylglyoxal + Phosphate in the cytosol. Methylglyoxal synthase (EC 4.2.3.3), encoded by WP_068197074.1 (can also be spontaneous).
- H+ + Methylglyoxal + NADPH → Acetol + NADP+ in the cytosol. Aldose reductase (methylglyoxal) (EC 1.1.1.-), encoded by WP_068192040.1.
- Reduced glutathione + Methylglyoxal → (R)-S-Lactoylglutathione in the cytosol. Lactoylglutathione lyase (EC 4.4.1.5), encoded by WP_068193093.1.
- H2O + (R)-S-Lactoylglutathione → Reduced glutathione + H+ + D-Lactate in the cytosol. Hydroxyacylglutathione hydrolase (EC 3.1.2.6), encoded by WP_068188889.1 or WP_068195982.1 or WP_082685146.1.

Subsystem: Methylglyoxal Metabolism